A KEGG organism pathway
Organism: Pediococcus parvulus (Prokaryotes > Bacteria > Bacilli > Pediococcus)
Genes are placed on KEGG's reference pathway by orthology. The organism may not use every step.
Only part of this genome's gene assignments is listed here.

[Reactions]
- dTDP-glucose => dTDP-4-oxo-6-deoxy-D-glucose. dTDP-glucose <=> dTDP-4-oxo-6-deoxy-D-glucose + H2O (R06513, EC 4.2.1.46). Catalysed by dTDP-glucose 4,6-dehydratase: rfbB (ABUE38_03805).
- N-Acetyl-alpha-D-glucosamine 1-phosphate => UDP-N-acetyl-alpha-D-glucosamine. UTP + N-Acetyl-alpha-D-glucosamine 1-phosphate <=> Diphosphate + UDP-N-acetyl-alpha-D-glucosamine (R00416, EC 2.7.7.23). Catalysed by bifunctional UDP-N-acetylglucosamine pyrophosphorylase / glucosamine-1-phosphate N-acetyltransferase: glmU (ABUE38_09305).

Name of this pathway: O-Antigen nucleotide sugar biosynthesis - Pediococcus parvulus
KEGG pathway ppau00541
Class: Metabolism > Glycan biosynthesis and metabolism
